Acylcarnitine 3-hydroxyhept-4-enoylcarnitine (SMP0123355, PW124811)

Organism: Homo sapiens
Category: Metabolite Pathway / Metabolic

Description
3-hydroxyhept-4-enoylcarnitine is an acylcarnitine. The general role of acylcarnitines is to transport acyl-groups, organic acids and fatty acids, from the cytoplasm into the mitochondria so that they can be broken down to produce energy. As part of this process, 3-hydroxyhept-4-enoic acid is first transported into the cell via the long-chain fatty acid transport protein 1 (FATP1). Once inside the cell it undergoes a reaction to form an acyl-CoA derivative called 3-hydroxyhept-4-enoyl-CoA. This reaction is facilitated by the long-chain fatty-acid CoA ligase 1 protein, which adds a CoA moiety to appropriate acyl groups. Many acyl-CoA groups will then further react with other zwitterionic compounds such as carnitine (to form acylcarnitines) and amino acids (to form acyl amides). The carnitine needed to form acylcarnitines inside the cell is transported into the cell by the organic cation/carnitine transporter 2. In forming an acylcarnitine derivative, 3-hydroxyhept-4-enoyl-CoA reacts with L-carnitine to form 3-hydroxyhept-4-enoylcarnitine. This reaction is catalyzed by carnitine O-palmitoyltransferase. This enzyme resides in the mitochondrial outer membrane. While this reaction takes place, the 3-hydroxyhept-4-enoylcarnitine is moved into the mitochondrial intermembrane space. Following the reaction, the newly synthesized acylcarnitine is transported into the mitochondrial matrix by a mitochondrial carnitine/acylcarnitine carrier protein found in the mitochondrial inner membrane. Once in the matrix, 3-hydroxyhept-4-enoylcarnitine can react with the carnitine O-palmitoyltransferase 2 enzyme found in the mitochondrial inner membrane to once again form 3-hydroxyhept-4-enoyl-CoA and L-carnitine. 3-hydroxyhept-4-enoyl-CoA then enters into the mitochondrial beta-oxidation pathway to form aceytl-CoA. Acetyl-CoA can go on to enter the TCA cycle, or it can react with L-carnitine to form L-acetylcarnitine in a reaction catalyzed by Carnitine O-acetyltransferase. This reaction can occur in both directions, and L-acetylcarnitine and CoA can react to form acetyl-CoA and L-carnitine in certain circumstances. Finally, acetyl-CoA in the cytosol can be catalyzed by acetyl-CoA carboxylase 1 to form malonyl-CoA, which inhibits the action of carnitine O-palmitoyltransferase 1, thereby preventing 3-hydroxyhept-4-enoylcarnitine from forming and thereby preventing it from being transported into the mitochondria.

Proteins
Carnitine O-palmitoyltransferase 1, liver isoform (CPT1A, P50416); Long-chain fatty acid transport protein 1 (SLC27A1, Q6PCB7); Mitochondrial carnitine/acylcarnitine carrier protein (SLC25A20, O43772); Long-chain-fatty-acid--CoA ligase 1 (ACSL1, P33121); Acetyl-CoA carboxylase 1 (ACACA, Q13085); Malonyl-CoA decarboxylase, mitochondrial (MLYCD, O95822); Carnitine O-palmitoyltransferase 2, mitochondrial (CPT2, P23786); Carnitine O-acetyltransferase (CRAT, P43155); Transporter

Genes in the diagram
SLC22A5

Compounds and other labels in the diagram
Acetyl-CoA; Adenosine monophosphate; Adenosine triphosphate; Biotin; Carbon dioxide; Coenzyme A; Fatty Acids; L-Acetylcarnitine; L-Carnitine; Magnesium; Malonyl-CoA; Manganese; Pyrophosphate

Reactions among these elements
1. Malonyl-CoA => Acetyl-CoA + Carbon dioxide; enzyme: Malonyl-CoA decarboxylase, mitochondrial (MLYCD)
2. Acetyl-CoA + L-Carnitine <=> L-Acetylcarnitine + Coenzyme A; enzyme: Carnitine O-acetyltransferase (CRAT)
3. L-Acetylcarnitine + L-Carnitine => Acetyl-CoA + Coenzyme A; enzyme: Carnitine O-acetyltransferase (CRAT)
4. Acetyl-CoA => Malonyl-CoA; enzyme: Acetyl-CoA carboxylase 1 (ACACA)

References
PMID 1607358, PMID 8584017, PMID 14702039, PMID 12189492, PMID 7892212